Galactose metabolism - Spirosoma montaniterrae
KEGG pathway smon00052
Organism: Spirosoma montaniterrae (Prokaryotes > Bacteria > Bacteroidota > Spirosoma)
The steps and any description are KEGG's general ones. This genome's genes are matched to them by orthology.
Class: Metabolism > Carbohydrate metabolism

UDP-Galf biosynthesis, UDP-Glc => UDP-Galf (module M01004, complete in this genome):
1) UDP-glucose <=> UDP-alpha-D-galactose (R00291, EC 5.1.3.2). Catalysed by UDP-glucose 4-epimerase: AWR27_22365.
2) UDP-alpha-D-galactose <=> UDP-alpha-D-galactofuranose (R00505, EC 5.4.99.9). Catalysed by UDP-galactopyranose mutase: AWR27_12895.

Galactose degradation, Leloir pathway, galactose => alpha-D-glucose-1P (module M00632, partly present):
1) D-Galactose <=> alpha-D-Galactose (R10619, EC 5.1.3.3). Catalysed by aldose 1-epimerase: AWR27_02030, AWR27_03030, AWR27_11665.
2) alpha-D-Galactose => alpha-D-Galactose 1-phosphate. ATP + alpha-D-Galactose <=> ADP + alpha-D-Galactose 1-phosphate (R01092, EC 2.7.1.6). Catalysed by galactokinase: AWR27_02110, AWR27_03350.
3) alpha-D-Galactose 1-phosphate + UDP-glucose <=> UDP-alpha-D-galactose + D-Glucose 1-phosphate. Reaction R00955. No gene is listed for this step.
4) UDP-alpha-D-galactose <=> UDP-glucose. Reaction R00291 (AWR27_22365), as in step 1 of module M01004.

Further reactions:
D-Galactonate => 2-Dehydro-3-deoxy-D-galactonate. D-Galactonate <=> 2-Dehydro-3-deoxy-D-galactonate + H2O (R03033, EC 4.2.1.6). Catalysed by galactonate dehydratase: AWR27_07145, AWR27_11215, AWR27_11235.
2-Dehydro-3-deoxy-D-galactonate => 2-Dehydro-3-deoxy-6-phospho-D-galactonate. ATP + 2-Dehydro-3-deoxy-D-galactonate <=> ADP + 2-Dehydro-3-deoxy-6-phospho-D-galactonate (R03387, EC 2.7.1.58). Catalysed by 2-dehydro-3-deoxygalactonokinase: AWR27_11200.
D-Tagatose 6-phosphate <=> D-Tagatose 1,6-bisphosphate. D-Tagatose 6-phosphate + ATP <=> D-Tagatose 1,6-bisphosphate + ADP (R03236, EC 2.7.1.11). Catalysed by 6-phosphofructokinase 1: AWR27_16360.
D-Tagatose 6-phosphate <=> D-Tagatose 1,6-bisphosphate. CTP + D-Tagatose 6-phosphate <=> CDP + D-Tagatose 1,6-bisphosphate (R03237, EC 2.7.1.11). Catalysed by 6-phosphofructokinase 1: AWR27_16360.
D-Tagatose 6-phosphate <=> D-Tagatose 1,6-bisphosphate. UTP + D-Tagatose 6-phosphate <=> UDP + D-Tagatose 1,6-bisphosphate (R03238, EC 2.7.1.11). Catalysed by 6-phosphofructokinase 1: AWR27_16360.
D-Tagatose 6-phosphate <=> D-Tagatose 1,6-bisphosphate. ITP + D-Tagatose 6-phosphate <=> IDP + D-Tagatose 1,6-bisphosphate (R03239, EC 2.7.1.11). Catalysed by 6-phosphofructokinase 1: AWR27_16360.
Lactose => alpha-D-Glucose + D-Galactose. Lactose + H2O <=> alpha-D-Glucose + D-Galactose (R01678, EC 3.2.1.23). Catalysed by beta-galactosidase: AWR27_01420, AWR27_23300.
alpha-D-Glucose <=> alpha-D-Glucose 6-phosphate. ATP + alpha-D-Glucose <=> ADP + alpha-D-Glucose 6-phosphate (R01786, EC 2.7.1.2). Catalysed by glucokinase: AWR27_10095, AWR27_19120, AWR27_19190.
Galactan => D-Galactose. Galactan + H2O <=> D-Galactose + Galactan (R01105, EC 3.2.1.23). Catalysed by beta-galactosidase: AWR27_01420, AWR27_23300.
Sucrose => D-Glucose + D-Fructose. Sucrose + H2O <=> D-Fructose + D-Glucose (R00801, EC 3.2.1.10). Catalysed by oligo-1,6-glucosidase: AWR27_15795.
D-Glucose 1-phosphate <=> UDP-glucose. UTP + D-Glucose 1-phosphate <=> Diphosphate + UDP-glucose (R00289, EC 2.7.7.9). Catalysed by UTP--glucose-1-phosphate uridylyltransferase: AWR27_11755.
D-Glucose 1-phosphate <=> alpha-D-Glucose 6-phosphate (R00959, EC 5.4.2.2). Catalysed by phosphoglucomutase: AWR27_09595.

Modules complete in this genome:
UDP-Galf biosynthesis, UDP-Glc => UDP-Galf (M01004)
